EMBL GEMs Mycobacterium litorale F4: Cofactor and Prosthetic Group Biosynthesis
Organism: Mycobacterium litorale F4
122 reactions and 110 genes.
The model file names no subsystems; reactions are grouped by the subsystem or pathway that their identifiers have in BiGG, VMH, KEGG or MetaCyc, so a group may be only a fragment of its pathway.

reaction | equation | compartment | EC | gene rule | PMID
4-aminobenzoate synthase | 4-amino-4-deoxychorismate → 4-Aminobenzoate + H+ + Pyruvate | cytosol | 4.1.3.38 | WP_078019722.1 or WP_078020938.1 | -
Dihydropteroate synthase | 4-Aminobenzoate + 6-hydroxymethyl-dihydropterin pyrophosphate → Dihydropteroate + Diphosphate | cytosol | 2.5.1.15 | WP_078018284.1 or WP_078021158.1 | -
Dihydrofolate synthase | ATP + Dihydropteroate + L-Glutamate → ADP + 7,8-Dihydrofolate + H+ + Phosphate | cytosol | 6.3.2.17 | WP_078018684.1 | -
Dihydrofolate reductase | 7,8-Dihydrofolate + H+ + Nicotinamide adenine dinucleotide phosphate - reduced ⇌ Nicotinamide adenine dinucleotide phosphate + 5,6,7,8-Tetrahydrofolate | cytosol | 1.5.1.3 | WP_078017415.1 or WP_078019907.1 | -
1-deoxy-D-xylulose 5-phosphate synthase | Glyceraldehyde 3-phosphate + H+ + Pyruvate → CO2 + 1-deoxy-D-xylulose 5-phosphate | cytosol | 2.2.1.7 | WP_078019830.1 | -
1-deoxy-D-xylulose reductoisomerase | 1-deoxy-D-xylulose 5-phosphate + H+ + Nicotinamide adenine dinucleotide phosphate - reduced → 2-C-methyl-D-erythritol 4-phosphate + Nicotinamide adenine dinucleotide phosphate | cytosol | 1.1.1.267 | WP_078019983.1 | -
2-C-methyl-D-erythritol 4-phosphate cytidylyltransferase | 2-C-methyl-D-erythritol 4-phosphate + CTP + H+ → 4-(cytidine 5'-diphospho)-2-C-methyl-D-erythritol + Diphosphate | cytosol | 2.7.7.60 | WP_078021124.1 | -
4-(cytidine 5'-diphospho)-2-C-methyl-D-erythritol kinase | 4-(cytidine 5'-diphospho)-2-C-methyl-D-erythritol + ATP → 2-phospho-4-(cytidine 5'-diphospho)-2-C-methyl-D-erythritol + ADP + H+ | cytosol | 2.7.1.148 | WP_078020696.1 | -
2-C-methyl-D-erythritol 2,4-cyclodiphosphate synthase | 2-phospho-4-(cytidine 5'-diphospho)-2-C-methyl-D-erythritol → 2-C-methyl-D-erythritol 2,4-cyclodiphosphate + CMP | cytosol | 4.6.1.12 | WP_078021123.1 | -
2C-methyl-D-erythritol 2,4 cyclodiphosphate dehydratase | 2-C-methyl-D-erythritol 2,4-cyclodiphosphate + Nicotinamide adenine dinucleotide - reduced → 1-hydroxy-2-methyl-2-(E)-butenyl 4-diphosphate + H2O + Nicotinamide adenine dinucleotide | cytosol | - | WP_078020387.1 | -
1-hydroxy-2-methyl-2-(E)-butenyl 4-diphosphate reductase (dmpp) | H+ + 1-hydroxy-2-methyl-2-(E)-butenyl 4-diphosphate + Nicotinamide adenine dinucleotide - reduced → Dimethylallyl diphosphate + H2O + Nicotinamide adenine dinucleotide | cytosol | 1.17.1.2 | WP_078018202.1 or WP_078019515.1 | -
Dimethylallyltranstransferase | Dimethylallyl diphosphate + Isopentenyl diphosphate → Geranyl diphosphate + Diphosphate | cytosol | 2.5.1.1 | WP_078018820.1 or WP_078021952.1 | -
Geranyltranstransferase | Geranyl diphosphate + Isopentenyl diphosphate → Farnesyl diphosphate + Diphosphate | cytosol | 2.5.1.10 | WP_078018177.1 or WP_078018820.1 or WP_078018822.1 or WP_078021952.1 | -
Heme O synthase | Farnesyl diphosphate + H2O + Protoheme → Heme O + Diphosphate | cytosol | 2.5.1.- | - | -
Octaprenyl pyrophosphate synthase | Farnesyl diphosphate + 5 Isopentenyl diphosphate → All-trans-Octaprenyl diphosphate + 5 Diphosphate | cytosol | 2.5.1.90 | WP_078017894.1 or WP_078021952.1 | -
1,4-dihydroxy-2-naphthoate octaprenyltransferase | 1,4-Dihydroxy-2-naphthoate + All-trans-Octaprenyl diphosphate → 2-Demethylmenaquinone 8 + CO2 + H+ + Diphosphate | cytosol | - | - | -
S-adenosylmethione:2-demethylmenaquinone methyltransferase | 2-Demethylmenaquinone 8 + S-Adenosyl-L-methionine → S-Adenosyl-L-homocysteine + H+ + Menaquinone 8 | cytosol | - | WP_078020136.1 or WP_078022352.1 | -
Isopentenyl-diphosphate D-isomerase | Isopentenyl diphosphate ⇌ Dimethylallyl diphosphate | cytosol | 5.3.3.2 | WP_078020043.1 | -
1-hydroxy-2-methyl-2-(E)-butenyl 4-diphosphate reductase (ipdp) | H+ + 1-hydroxy-2-methyl-2-(E)-butenyl 4-diphosphate + Nicotinamide adenine dinucleotide - reduced → H2O + Isopentenyl diphosphate + Nicotinamide adenine dinucleotide | cytosol | 1.17.1.2 | WP_078018202.1 or WP_078019515.1 | -
Pyridoxine 5'-phosphate synthase | 1-deoxy-D-xylulose 5-phosphate + Nicotinamide adenine dinucleotide + O-Phospho-4-hydroxy-L-threonine → CO2 + H+ + 2 H2O + Nicotinamide adenine dinucleotide - reduced + Pyridoxine 5'-phosphate + Phosphate | cytosol | - | - | -
Pyridoxine 5'-phosphate oxidase | O2 + Pyridoxine 5'-phosphate → Hydrogen peroxide + Pyridoxal 5'-phosphate | cytosol | 1.4.3.5 | WP_078022223.1 or WP_078022264.1 | -
D-alanine transaminase | D-Alanine + Pyridoxal 5'-phosphate → Pyridoxamine 5'-phosphate + Pyruvate | cytosol | - | WP_078018182.1 | -
Hypothetical enyme | H2O + Pyridoxamine 5'-phosphate → Phosphate + Pyridoxamine | cytosol | 3.1.3.74 | WP_078017761.1 | -
Pyridoxamine 5'-phosphate oxidase | H2O + O2 + Pyridoxamine 5'-phosphate → Hydrogen peroxide + Ammonium + Pyridoxal 5'-phosphate | cytosol | 1.4.3.5 | WP_078022223.1 or WP_078022264.1 | -
Alanine transaminase | L-Alanine + Pyridoxal 5'-phosphate → Pyridoxamine 5'-phosphate + Pyruvate | cytosol | - | WP_078018182.1 | -
Pyridoxal 5-phosphate phosphatase | H2O + Pyridoxal 5'-phosphate → Phosphate + Pyridoxal | cytosol | 3.1.3.74 | WP_078017761.1 or WP_078021402.1 | -
Pyridoxal kinase | ATP + Pyridoxal → ADP + H+ + Pyridoxal 5'-phosphate | cytosol | 2.7.1.35 | - | -
Pyridoxine 5-phosphate phosphatase | H2O + Pyridoxine 5'-phosphate → Phosphate + Pyridoxine | cytosol | 3.1.3.74 | WP_078017761.1 or WP_078021402.1 | -
Pyridoxine kinase | ATP + Pyridoxine → ADP + H+ + Pyridoxine 5'-phosphate | cytosol | 2.7.1.35 | - | -
Thiazole phosphate synthesis | ATP + L-Cysteine + 1-deoxy-D-xylulose 5-phosphate + L-Tyrosine → 4-Methyl-5-(2-phosphoethyl)-thiazole + L-Alanine + AMP + CO2 + H+ + H2O + Diphosphate + 4-Hydroxy-benzyl alcohol | cytosol | - | WP_078017728.1 | -
Thiamine-phosphate diphosphorylase | 2-Methyl-4-amino-5-hydroxymethylpyrimidine diphosphate + 4-Methyl-5-(2-phosphoethyl)-thiazole + H+ → Diphosphate + Thiamin monophosphate | cytosol | 2.5.1.3 | WP_078017727.1 | -
Thiamine-phosphate kinase | ATP + Thiamin monophosphate → ADP + Thiamine diphosphate | cytosol | 2.7.4.16 | WP_078020066.1 or WP_078021902.1 | -
2-oxoglutarate decarboxylase | 2-Oxoglutarate + H+ + Thiamine diphosphate → CO2 + Succinate semialdehyde-thiamin diphosphate anion | cytosol | 4.1.1.71 | WP_078021780.1 | -
2-succinyl-6-hydroxy-2,4-cyclohexadiene 1-carboxylate synthase | Isochorismate + Succinate semialdehyde-thiamin diphosphate anion → 2-Succinyl-6-hydroxy-2,4-cyclohexadiene-1-carboxylate + Pyruvate + Thiamine diphosphate | cytosol | - | WP_078021780.1 | -
O-succinylbenzoate-CoA synthase | 2-Succinyl-6-hydroxy-2,4-cyclohexadiene-1-carboxylate → H2O + O-Succinylbenzoate | cytosol | 4.2.1.113 | WP_078022002.1 | -
O-succinylbenzoate-CoA ligase | ATP + Coenzyme A + O-Succinylbenzoate → AMP + Diphosphate + O-Succinylbenzoyl-CoA | cytosol | 6.2.1.26 | WP_078017349.1 | -
Naphthoate synthase | O-Succinylbenzoyl-CoA → Coenzyme A + 1,4-Dihydroxy-2-naphthoate | cytosol | 4.1.3.36 | WP_078017870.1 | -
S-adenosylmethione:2-demthylmenaquinole methyltransferase (menaquinone 8) | 2-Demethylmenaquinol 8 + S-Adenosyl-L-methionine → S-Adenosyl-L-homocysteine + H+ + Menaquinol 8 | cytosol | 2.1.1.163 | WP_078020136.1 or WP_078021923.1 | -
Aspartate 1-decarboxylase | L-Aspartate + H+ → Beta-Alanine + CO2 | cytosol | 4.1.1.15 | WP_078017452.1 | -
Pantothenate synthase | Beta-Alanine + ATP + (R)-Pantoate → AMP + H+ + (R)-Pantothenate + Diphosphate | cytosol | 6.3.2.1 | WP_078021153.1 | -
Pantothenate kinase | ATP + (R)-Pantothenate → D-4'-Phosphopantothenate + ADP + H+ | cytosol | 2.7.1.33 | WP_078018180.1 or WP_078021152.1 | -
Phosphopantothenate-cysteine ligase | D-4'-Phosphopantothenate + CTP + L-Cysteine → N-((R)-4-Phosphopantothenoyl)-L-cysteine + CMP + H+ + Diphosphate | cytosol | 6.3.2.5 | WP_078019696.1 | -
Phosphopantothenoylcysteine decarboxylase | N-((R)-4-Phosphopantothenoyl)-L-cysteine + H+ → CO2 + Pantetheine 4'-phosphate | cytosol | 4.1.1.36 | WP_078019696.1 | -
Pantetheine-phosphate adenylyltransferase | ATP + H+ + Pantetheine 4'-phosphate → Dephospho-CoA + Diphosphate | cytosol | 2.7.7.3 | WP_078020057.1 | -
Dephospho-CoA kinase | ATP + Dephospho-CoA → ADP + Coenzyme A + H+ | cytosol | 2.7.1.24 | WP_078019514.1 | -
L-aspartate oxidase | L-Aspartate + Fumarate → H+ + Iminoaspartate + Succinate | cytosol | 1.5.99 | WP_078019584.1 | -
Quinolinate synthase | Dihydroxyacetone phosphate + Iminoaspartate → 2 H2O + Phosphate + Quinolinate | cytosol | 2.5.1.72 | WP_078019585.1 | -
Nicotinate-nucleotide diphosphorylase (carboxylating) | 2 H+ + 5-Phospho-alpha-D-ribose 1-diphosphate + Quinolinate → CO2 + Nicotinate D-ribonucleotide + Diphosphate | cytosol | 2.4.2.19 | WP_078019583.1 | -
Cobinamide adenyltransferase | ATP + Cobinamide + H+ ⇌ Adenosyl cobinamide + Inorganic triphosphate | cytosol | 2.5.1.17 | WP_078019954.1 | -
Cob(I)alamin adenosyltransferase | ATP + Cob(I)alamin + H+ ⇌ Adenosylcobalamin + Inorganic triphosphate | cytosol | 2.5.1.17 | WP_078019954.1 | -
Cobinamide adenyltransferase | ATP + Cobinamide + H2O → Adenosyl cobinamide + Phosphate + Diphosphate | cytosol | - | - | -
Cob(I)alamin adenosyltransferase | ATP + Cob(I)alamin + H2O → Adenosylcobalamin + Phosphate + Diphosphate | cytosol | 2.5.1.17 | - | -
Cyclic pyranopterin monophosphate synthase | GTP + H2O → Cyclic pyranopterin monophosphate + Diphosphate | cytosol | 4.1.99.18 | (WP_078018018.1 and WP_078022267.1) or (WP_078020888.1 and WP_078022267.1) | -
Molybdopterin synthase | Cyclic pyranopterin monophosphate + Cu2+ + 2 MoaD Protein with thiocarboxylate → 5 H+ + 2 MoaD Protein with carboxylate + Molybdopterin | cytosol | - | - | -
Molybdopterin synthase sulfurylase | ATP + H+ + MoaD Protein with carboxylate → MoaD Protein with bound AMP + Diphosphate | cytosol | - | - | -
MoaD sulfuration (nadh, assumed) | IscS with bound sulfur + MoaD Protein with bound AMP + Nicotinamide adenine dinucleotide - reduced → AMP + IscS sulfur acceptor protein + MoaD Protein with thiocarboxylate + Nicotinamide adenine dinucleotide | cytosol | - | - | -
ISC Cysteine desulfuration | L-Cysteine + IscS sulfur acceptor protein → L-Alanine + IscS with bound sulfur | cytosol | - | WP_078020127.1 | -
Molybdopterin adenylyltransferase | ATP + H+ + Molybdopterin → Adenylated molybdopterin + Diphosphate | cytosol | 2.7.7.75 | WP_078020890.1 | -
Bis-molybdenum cofactor synthase | Molybdenum cofactor + Adenylated molybdopterin → AMP + Bis-molybdenum cofactor + Cu2+ | cytosol | - | WP_078017760.1 or WP_078020736.1 | -
Bis-molybdopterin guanine dinucleotide synthase (single GDP) | Bis-molybdenum cofactor + GTP + H+ → Bis-molybdopterin mono-guanine dinucleotide + Diphosphate | cytosol | - | WP_078018675.1 | -
Bis-molybdopterin guanine dinucleotide synthase | Bis-molybdopterin mono-guanine dinucleotide + GTP + H+ → Bis-molybdopterin guanine dinucleotide + Diphosphate | cytosol | - | WP_078018675.1 | -
Molybdenum cofactor synthase | 2 H+ + Molybdate + Adenylated molybdopterin → AMP + Cu2+ + H2O + Molybdenum cofactor | cytosol | - | WP_078017760.1 or WP_078020736.1 | -
3,4-Dihydroxy-2-butanone-4-phosphate synthase | D-Ribulose 5-phosphate → 3,4-dihydroxy-2-butanone 4-phosphate + Formate + H+ | cytosol | 4.1.99.12 | WP_078018576.1 or WP_078021695.1 | -
Riboflavin synthase | 4-(1-D-Ribitylamino)-5-aminouracil + 3,4-dihydroxy-2-butanone 4-phosphate → 6,7-Dimethyl-8-(1-D-ribityl)lumazine + 2 H2O + Phosphate | cytosol | 2.5.1.78 | WP_078019666.1 and WP_078019672.1 | -
Riboflavin synthase | 2 6,7-Dimethyl-8-(1-D-ribityl)lumazine → 4-(1-D-Ribitylamino)-5-aminouracil + Riboflavin | cytosol | 2.5.1.9 | WP_078019666.1 and WP_078019672.1 | -
Riboflavin kinase | ATP + Riboflavin → ADP + FMN + H+ | cytosol | 2.7.1.26 | WP_078018987.1 or WP_078019928.1 | -
FMN adenylyltransferase | ATP + FMN + H+ → Flavin adenine dinucleotide oxidized + Diphosphate | cytosol | 2.7.7.2 | WP_078019928.1 | -
FMN reductase | FMN + H+ + Nicotinamide adenine dinucleotide - reduced → Reduced FMN + Nicotinamide adenine dinucleotide | cytosol | 1.5.1.42 | WP_078020904.1 | -
Erythrose 4-phosphate dehydrogenase | D-Erythrose 4-phosphate + H2O + Nicotinamide adenine dinucleotide ⇌ 4-Phospho-D-erythronate + 2 H+ + Nicotinamide adenine dinucleotide - reduced | cytosol | 1.2.1.72 | - | -
Erythronate 4-phosphate (4per) dehydrogenase | 4-Phospho-D-erythronate + Nicotinamide adenine dinucleotide ⇌ H+ + Nicotinamide adenine dinucleotide - reduced + 2-Oxo-3-hydroxy-4-phosphobutanoate | cytosol | 1.1.1.290 | - | -
O-Phospho-4-hydroxy-L-threonine:2-oxoglutarate aminotransferase | L-Glutamate + 2-Oxo-3-hydroxy-4-phosphobutanoate ⇌ 2-Oxoglutarate + O-Phospho-4-hydroxy-L-threonine | cytosol | 2.6.1.52 | WP_078020877.1 | -
4-Hydroxy-L-threonine synthase | H2O + O-Phospho-4-hydroxy-L-threonine → 4-Hydroxy-L-threonine + Phosphate | cytosol | 4.2.3.1 | WP_078018422.1 | -
4-Hydroxy-L-threonine kinase | 4-Hydroxy-L-threonine + ATP → ADP + H+ + O-Phospho-4-hydroxy-L-threonine | cytosol | 2.7.1 | - | -
FAD reductase | Flavin adenine dinucleotide oxidized + H+ + Nicotinamide adenine dinucleotide - reduced → Flavin adenine dinucleotide reduced + Nicotinamide adenine dinucleotide | cytosol | 1.5.1.45 | WP_078020311.1 | -
Gamma-glutamylcysteine synthetase | ATP + L-Cysteine + L-Glutamate → ADP + Gamma-L-Glutamyl-L-cysteine + H+ + Phosphate | cytosol | 6.3.2.2 | WP_078021559.1 or WP_078022332.1 | -
Glutathione synthetase | ATP + Gamma-L-Glutamyl-L-cysteine + Glycine → ADP + Reduced glutathione + H+ + Phosphate | cytosol | 6.3.2.3 | - | -
Glutathione oxidoreductase | Oxidized glutathione + H+ + Nicotinamide adenine dinucleotide phosphate - reduced ⇌ 2 Reduced glutathione + Nicotinamide adenine dinucleotide phosphate | cytosol | 1.8.1.7 | WP_078019957.1 | -
Glutathione hydralase (periplasmic) | Reduced glutathione + H2O → Cys-Gly + L-Glutamate | periplasm | 3.4.19, 3.4.19.13 | WP_078021559.1 | -
GTP cyclohydrolase I | GTP + H2O → 2-Amino-4-hydroxy-6-(erythro-1,2,3-trihydroxypropyl)dihydropteridine triphosphate + Formate + H+ | cytosol | 3.5.4.16 | WP_078021159.1 | -
Dihydroneopterin triphosphate pyrophosphatase | 2-Amino-4-hydroxy-6-(erythro-1,2,3-trihydroxypropyl)dihydropteridine triphosphate + H2O → Dihydroneopterin monophosphate + H+ + Diphosphate | cytosol | 3.6.1.67 | WP_078019040.1 | -
Dihydroneopterin monophosphate dephosphorylase | Dihydroneopterin monophosphate + H2O → Dihydroneopterin + Phosphate | cytosol | 3.6.1.- | WP_078019040.1 or WP_078020269.1 | -
Dihydroneopterin aldolase reversible | Dihydroneopterin ⇌ 6-hydroxymethyl dihydropterin + Glycolaldehyde | cytosol | 4.1.2.25 | WP_078021157.1 | -
6-hydroxymethyl-dihydropterin pyrophosphokinase | 6-hydroxymethyl dihydropterin + ATP → 6-hydroxymethyl-dihydropterin pyrophosphate + AMP + H+ | cytosol | 2.7.6.3 | - | -
GTP cyclohydrolase II (25drapp) | GTP + 3 H2O → 2,5-Diamino-6-(ribosylamino)-4-(3H)-pyrimidinone 5'-phosphate + Formate + 2 H+ + Diphosphate | cytosol | 3.5.4.25 | WP_078018576.1 | -
Diaminohydroxyphosphoribosylaminopryrimidine deaminase (25drapp) | 2,5-Diamino-6-(ribosylamino)-4-(3H)-pyrimidinone 5'-phosphate + H+ + H2O → 5-Amino-6-(5'-phosphoribosylamino)uracil + Ammonium | cytosol | 3.5.4.26 | WP_078022066.1 | -
5-amino-6-(5-phosphoribosylamino)uracil reductase | 5-Amino-6-(5'-phosphoribosylamino)uracil + H+ + Nicotinamide adenine dinucleotide phosphate - reduced → 5-Amino-6-(5'-phosphoribitylamino)uracil + Nicotinamide adenine dinucleotide phosphate | cytosol | 1.1.1.193 | WP_078022091.1 | -
Pyrimidine phosphatase | 5-Amino-6-(5'-phosphoribitylamino)uracil + H2O → 4-(1-D-Ribitylamino)-5-aminouracil + Phosphate | cytosol | 3.1.3.- | - | -
GTP diphosphokinase | ATP + GTP → AMP + Guanosine 3'-diphosphate 5'-triphosphate + H+ | cytosol | 2.7.6.5 | WP_078018847.1 or WP_078019767.1 | -
Guanosine 3'-diphosphate 5'-triphosphate 3'-diphosphatase | Guanosine 3'-diphosphate 5'-triphosphate + H2O → GTP + Diphosphate | cytosol | 3.1.7.2 | WP_078020687.1 | -
Guanosine-5'-triphosphate,3'-diphosphate diphosphatase | Guanosine 3'-diphosphate 5'-triphosphate + H2O → H+ + Phosphate + Guanosine 3',5'-bis(diphosphate) | cytosol | 3.6.1.40 | - | -
Guanosine-3',5'-bis(diphosphate) 3'-diphosphatase | H2O + Guanosine 3',5'-bis(diphosphate) → GDP + Diphosphate | cytosol | 3.1.7.2 | WP_078020687.1 | -
Hydroxymethylpyrimidine kinase (ATP) | 4-Amino-5-hydroxymethyl-2-methylpyrimidine + ATP → 4-Amino-2-methyl-5-phosphomethylpyrimidine + ADP + H+ | cytosol | 2.7.1.49 | WP_078017736.1 | -
Phosphomethylpyrimidine kinase | 4-Amino-2-methyl-5-phosphomethylpyrimidine + ATP → 2-Methyl-4-amino-5-hydroxymethylpyrimidine diphosphate + ADP | cytosol | 2.7.4.7 | WP_078017736.1 | -
Isochorismate synthase | Chorismate ⇌ Isochorismate | cytosol | 5.4.4.2 | WP_078020439.1 | -
Isochorismatase | H2O + Isochorismate → 2,3-Dihydro-2,3-dihydroxybenzoate + Pyruvate | cytosol | 3.3.2.1 | - | -
2,3-dihydro-2,3-dihydroxybenzoate dehydrogenase | 2,3-Dihydro-2,3-dihydroxybenzoate + Nicotinamide adenine dinucleotide ⇌ 2,3-Dihydroxybenzoate + H+ + Nicotinamide adenine dinucleotide - reduced | cytosol | 1.3.1.28 | WP_078018585.1 or WP_078022387.1 | -
2,3-dihydroxybenzoate adenylate synthase | 2,3-Dihydroxybenzoate + ATP + H+ → (2,3-Dihydroxybenzoyl)adenylate + Diphosphate | cytosol | 2.7.7.58 | WP_078017701.1 | -
Enterochelin synthase | 3 (2,3-Dihydroxybenzoyl)adenylate + 3 L-seryl-AMP → 6 AMP + Enterochelin + 9 H+ | cytosol | - | WP_078020438.1 | -
3-methyl-2-oxobutanoate hydroxymethyltransferase | 3-Methyl-2-oxobutanoate + H2O + 5,10-Methylenetetrahydrofolate → 2-Dehydropantoate + 5,6,7,8-Tetrahydrofolate | cytosol | 2.1.2.11 | WP_078021936.1 | -
2-dehydropantoate 2-reductase | 2-Dehydropantoate + H+ + Nicotinamide adenine dinucleotide phosphate - reduced → Nicotinamide adenine dinucleotide phosphate + (R)-Pantoate | cytosol | 1.1.1.169 | WP_078019066.1 | -
NAD diphosphatase | H2O + Nicotinamide adenine dinucleotide → AMP + 2 H+ + NMN | cytosol | 3.6.1.9 | WP_078020425.1 | -
Nicotinamide-nucleotide adenylyltransferase | ATP + H+ + NMN → Nicotinamide adenine dinucleotide + Diphosphate | cytosol | 2.7.7.18 | WP_078017906.1 | -
NAD kinase | ATP + Nicotinamide adenine dinucleotide → ADP + H+ + Nicotinamide adenine dinucleotide phosphate | cytosol | 2.7.1.23 | WP_078019458.1 | -
NAD nucleosidase | H2O + Nicotinamide adenine dinucleotide → ADPribose + H+ + Nicotinamide | cytosol | 3.5.1.- | - | -
Nicotinamidase | H2O + Nicotinamide → Nicotinate + Ammonium | cytosol | 3.5.1.19 | WP_078018565.1 or WP_078019371.1 or WP_078021974.1 | -
Nicotinic acid mononucleotide pyrophosphorylase | ATP + H2O + Nicotinate + 5-Phospho-alpha-D-ribose 1-diphosphate → ADP + Nicotinate D-ribonucleotide + Phosphate + Diphosphate | cytosol | 6.3.4.21 | WP_078018459.1 | -
Ribosylnicotinamide kinase | ATP + N Ribosylnicotinamide C11H15N2O5 → ADP + H+ + NMN | cytosol | 2.7.1.22 | WP_078017906.1 or WP_078019690.1 | -
(L-seryl)adenylate synthase | ATP + H+ + L-Serine ⇌ Diphosphate + L-seryl-AMP | cytosol | - | WP_078019999.1 | -
Coproporphyrinogen oxidase (O2 required) | Coproporphyrinogen III + 2 H+ + O2 → 2 CO2 + 2 H2O + Protoporphyrinogen IX | cytosol | 1.3.3.3 | - | -
Protoporphyrinogen oxidase (aerobic) | 1.5 O2 + Protoporphyrinogen IX → 3 H2O + Protoporphyrin | cytosol | 1.3.3.4 | WP_078018430.1 or WP_078019827.1 | -
Ferrochelatase | Fe2+ + Protoporphyrin → 2 H+ + Protoheme | cytosol | 4.99.1.1 | WP_078019623.1 | -
Glutamate-1-semialdehyde aminotransferase | L-Glutamate 1-semialdehyde ⇌ 5-Amino-4-oxopentanoate | cytosol | 5.4.3.8 | WP_078017845.1 or WP_078018011.1 or WP_078019182.1 or WP_078021820.1 | -
Porphobilinogen synthase | 2 5-Amino-4-oxopentanoate → H+ + 2 H2O + Porphobilinogen | cytosol | 4.2.1.24 | WP_078017828.1 | -
Hydroxymethylbilane synthase | H2O + 4 Porphobilinogen → Hydroxymethylbilane + 4 Ammonium | cytosol | 4.3.1.8 | WP_078017826.1 | -
Uroporphyrinogen-III synthase | Hydroxymethylbilane → H2O + Uroporphyrinogen III | cytosol | 4.2.1.75 | WP_078017827.1 or WP_078019594.1 | -
Uroporphyrinogen methyltransferase | 2 S-Adenosyl-L-methionine + Uroporphyrinogen III → 2 S-Adenosyl-L-homocysteine + Dihydrosirohydrochlorin + H+ | cytosol | 2.1.1.107 | WP_078019953.1 | -
Sirohydrochlorin dehydrogenase (NAD) | Dihydrosirohydrochlorin + Nicotinamide adenine dinucleotide → H+ + Nicotinamide adenine dinucleotide - reduced + Sirohydrochlorin | cytosol | 1.3.1.76 | WP_078019953.1 | -
Sirohydrochlorin ferrochelatase | Fe2+ + Sirohydrochlorin → 3 H+ + Siroheme | cytosol | 4.99.1.4 | WP_078019953.1 | -
SHCHD3 | Dihydrosirohydrochlorin + Nicotinamide adenine dinucleotide → H+ + Nicotinamide adenine dinucleotide - reduced + Sirohydrochlorin 2 | cytosol | - | WP_078019953.1 | -
Uroporphyrinogen decarboxylase (uroporphyrinogen III) | 4 H+ + Uroporphyrinogen III → 4 CO2 + Coproporphyrinogen III | cytosol | 4.1.1.37 | WP_078022095.1 | -
Glutamyl-tRNA reductase | L-Glutamyl-tRNA(Glu) + H+ + Nicotinamide adenine dinucleotide phosphate - reduced → L-Glutamate 1-semialdehyde + Nicotinamide adenine dinucleotide phosphate + TRNA (Glu) | cytosol | 1.2.1.70 | WP_078017825.1 | -
Glutamyl-tRNA synthetase | ATP + L-Glutamate + TRNA (Glu) → AMP + L-Glutamyl-tRNA(Glu) + Diphosphate | cytosol | 6.1.1.24 | WP_078021310.1 | -

Genes: WP_078018422.1, WP_078019722.1, WP_078020938.1, WP_078018182.1, WP_078020136.1, WP_078021923.1, WP_078022352.1, WP_078022091.1, WP_078017452.1, WP_078019584.1, WP_078017760.1, WP_078020736.1, WP_078018675.1, WP_078019954.1, WP_078020696.1, WP_078018018.1, WP_078022267.1, WP_078020888.1, WP_078018576.1, WP_078021695.1, WP_078018585.1, WP_078022387.1, WP_078017701.1, WP_078017415.1, WP_078019907.1, WP_078018684.1, WP_078021157.1, WP_078022066.1, WP_078018284.1, WP_078021158.1, WP_078018820.1, WP_078021952.1, WP_078018202.1, WP_078019515.1, WP_078019040.1, WP_078020269.1, WP_078019514.1, WP_078019066.1, WP_078019983.1, WP_078019830.1, WP_078020438.1, WP_078020311.1, WP_078019623.1, WP_078019928.1, WP_078020904.1, WP_078017845.1, WP_078018011.1, WP_078019182.1, WP_078021820.1, WP_078020687.1, WP_078021559.1, WP_078022332.1, WP_078017825.1, WP_078021310.1, WP_078018177.1, WP_078018822.1, WP_078019957.1, WP_078021159.1, WP_078018847.1, WP_078019767.1, WP_078017826.1, WP_078017736.1, WP_078017761.1, WP_078020439.1, WP_078020127.1, WP_078020043.1, WP_078020387.1, WP_078021123.1, WP_078021124.1, WP_078021936.1, WP_078020890.1, WP_078020425.1, WP_078019458.1, WP_078018459.1, WP_078017906.1, WP_078018565.1, WP_078019371.1, WP_078021974.1, WP_078019583.1, WP_078017870.1, WP_078017894.1, WP_078020877.1, WP_078021780.1, WP_078021153.1, WP_078022223.1, WP_078022264.1, WP_078021402.1, WP_078018180.1, WP_078021152.1, WP_078017828.1, WP_078019696.1, WP_078018430.1, WP_078019827.1, WP_078020057.1, WP_078019585.1, WP_078018987.1, WP_078019666.1, WP_078019672.1, WP_078019690.1, WP_078019999.1, WP_078019953.1, WP_078017349.1, WP_078022002.1, WP_078017728.1, WP_078020066.1, WP_078021902.1, WP_078017727.1, WP_078017827.1, WP_078019594.1, WP_078022095.1